Organism: Photorhabdus luminescens. Proteins placed by automatic annotation (unreviewed entries).

Sub-pathway: glutathione from L-cysteine and L-glutamate
Step 1 of 2: glutamate--cysteine ligase (EC 6.3.2.2). Genes: gshA (SAMN02982990_04474, A0A1G5RIL3)
  L-cysteine + L-glutamate + ATP = gamma-L-glutamyl-L-cysteine + ADP + phosphate + H(+) [RHEA:13285]
Step 2 of 2: glutathione synthase (EC 6.3.2.3). Genes: gshB (SAMN02982990_03166, A0A1G5R4Y9)
  gamma-L-glutamyl-L-cysteine + glycine + ATP = glutathione + ADP + phosphate + H(+) [RHEA:13557]

Pathway: glutathione biosynthesis (sulfur metabolism) in Photorhabdus luminescens.
